Clusters of the STRING functional association network
Organism: Achromobacter denitrificans

Mixed, incl. Geraniol degradation, and HotDog domain superfamily: OLU05073.1, OLU05074.1, OLU05075.1, OLU05088.1, OLU05076.1, OLU05077.1, OLU05079.1, OLU05080.1, OLU05089.1, OLU05081.1, OLU05082.1
Mixed, incl. MaoC-like dehydratase domain, and Acetate catabolic process: OLU05073.1, OLU05074.1, OLU05075.1, OLU05088.1, OLU05076.1, OLU05077.1
Mixed, incl. methylcrotonoyl-CoA carboxylase complex, and Acyclic terpene utilisation family protein AtuA: OLU05079.1, OLU05080.1, OLU05089.1, OLU05081.1, OLU05082.1
Rubredoxin-like zinc ribbon domain (DUF35_N), and C-acyltransferase activity: OLU07674.1, OLU07675.1, OLU07676.1, OLU05666.1, OLU05667.1, OLU05668.1
Mixed, incl. Acyl-CoA dehydrogenase, C-terminal domain, and beta-Alanine metabolism: OLU07288.1, OLU07289.1, OLU07290.1, OLU07291.1, OLU07292.1, OLU07294.1, OLU07312.1, OLU07313.1, OLU07295.1, OLU07296.1
beta-Alanine metabolism, and Long-chain fatty acid metabolic process: OLU07288.1, OLU07289.1, OLU07290.1, OLU07291.1, OLU07292.1
Acyl-CoA dehydrogenase, C-terminal domain, and CoA binding domain: OLU07294.1, OLU07312.1, OLU07313.1, OLU07295.1, OLU07296.1
Mixed, incl. Nitronate monooxygenase activity, and Acyl-CoA dehydrogenase, conserved site: OLT99081.1, OLT99082.1, OLT99083.1, OLT99084.1, OLT99085.1
Mixed, incl. NADPH dehydrogenase YqjM-like, and Alpha/beta hydrolase fold: OLU08678.1, OLU05161.1, OLU05162.1, OLU05163.1, OLU05174.1, OLU05175.1, OLU05176.1, OLU05177.1, OLU05178.1, OLU05179.1, OLU05180.1, OLT98820.1
Mixed, incl. NADPH dehydrogenase YqjM-like, and AMP-binding, conserved site: OLU05174.1, OLU05175.1, OLU05176.1, OLU05177.1, OLU05178.1, OLU05179.1, OLU05180.1
Mixed, incl. Menaquinone biosynthesis, and Helix_turn_helix multiple antibiotic resistance protein: OLU09836.1, OLU09837.1, OLU09855.1, OLU09838.1, OLU09839.1, OLU09840.1, OLU09844.1, OLU02788.1, badH, badI, aliB, aliA
Mixed, incl. Acetate catabolic process, and Fatty acid beta-oxidation using acyl-CoA dehydrogenase: OLU09836.1, OLU09837.1, OLU09855.1, OLU09838.1, OLU09839.1
Mixed, incl. Menaquinone biosynthesis, and Short-chain dehydrogenase/reductase, conserved site: OLU02788.1, badH, badI, aliB, aliA
Ribosomal small subunit biogenesis, and S1 domain: truB, rbfA, nusA, rimP, OLU00793.1
Mixed, incl. Leucine catabolic process, and CoA-transferase family III: OLU03362.1, OLU03363.1, OLU03364.1, OLU03365.1, OLU03366.1, OLU03367.1
Mixed, incl. AMP-binding enzyme C-terminal domain, and Phosphopantetheine binding: OLU10291.1, OLU09758.1, OLU09759.1, OLU09760.1, OLU09761.1, OLU09417.1, OLU09418.1, OLU09419.1, OLU09475.1, OLU09028.1, OLU08434.1, OLU08120.1, OLU07683.1, OLU07723.1, OLU07631.1, OLU07677.1, OLU07150.1, OLU06965.1, OLU06591.1, OLU03972.1, OLU03973.1, OLU03974.1, OLU03975.1, OLU03976.1, OLU03279.1, OLU01459.1, OLU01217.1, OLU01224.1, OLU00630.1, OLT99075.1, OLT99076.1, OLT99073.1, OLT98722.1
Mixed, incl. AMP-binding enzyme, and Phosphopantetheine binding: OLU10291.1, OLU09475.1, OLU09028.1, OLU08434.1, OLU08120.1, OLU07683.1, OLU07723.1, OLU07631.1, OLU07677.1, OLU07150.1, OLU06965.1, OLU06591.1, OLU03972.1, OLU03973.1, OLU03974.1, OLU03975.1, OLU03976.1, OLU03279.1, OLU01459.1, OLU01217.1, OLU01224.1, OLU00630.1, OLT99075.1, OLT99076.1, OLT99073.1, OLT98722.1
Phosphopantetheine binding, and Long-chain fatty acid metabolic process: OLU10291.1, OLU09475.1, OLU09028.1, OLU08434.1, OLU08120.1, OLU07683.1, OLU07723.1, OLU07677.1, OLU07150.1, OLU06965.1, OLU06591.1, OLU03972.1, OLU01459.1, OLU01217.1, OLU01224.1, OLU00630.1, OLT99073.1, OLT98722.1
Mixed, incl. Phosphopantetheine binding, and Cytochrome P450: OLU10291.1, OLU09475.1, OLU07683.1, OLU07723.1, OLU07677.1, OLU07150.1, OLU06965.1, OLU06591.1, OLU03972.1, OLU00630.1, OLT99073.1, OLT98722.1
Phosphopantetheine binding, and Cytochrome P450: OLU07683.1, OLU07723.1, OLU07150.1, OLU06965.1, OLT99073.1, OLT98722.1
Mixed, incl. DltD protein, and ACP-like superfamily: OLU07631.1, OLU03973.1, OLU03974.1, OLU03975.1, OLU03976.1, OLU03279.1
Mixed, incl. Aldo/keto reductase family, and Protein deacylation: OLU10337.1, OLU10418.1, OLU10138.1, OLU09514.1, OLU09531.1, OLU09532.1, BVK87_05560, OLU09305.1, OLU09250.1, htpG, OLU08402.1, OLU08310.1, kdkA, OLU07882.1, OLU07835.1, OLU07378.1, OLU07287.1, OLU06504.1, OLU05600.1, OLU05612.1, OLU05121.1, OLU03315.1, OLU01242.1, apaH, OLT99009.1, OLT98951.1, dkgB
Mixed, incl. Protein deacylation, and ANK repeat: OLU10337.1, OLU10418.1, OLU10138.1, OLU09514.1, BVK87_05560, OLU09305.1, OLU09250.1, htpG, OLU08310.1, kdkA, OLU07835.1, OLU06504.1, OLU05600.1, OLU05612.1, OLU05121.1, OLU03315.1, OLU01242.1, apaH, OLT99009.1
Mixed, incl. ANK repeat, and RNA decapping: OLU10337.1, htpG, OLU08310.1, kdkA, OLU07835.1, OLU06504.1, OLU05600.1, OLU05612.1, OLU05121.1, OLU01242.1, apaH
ANK repeat, and RNA decapping: OLU10337.1, kdkA, OLU06504.1, OLU05612.1, OLU01242.1, apaH
ATP synthesis: atpC, atpD, atpG, atpA, atpH, atpF, atpE, atpB
Tetratricopeptide repeats, and Peptidyl-prolyl cis-trans isomerase activity: htpG, OLU08310.1, OLU07835.1, OLU05600.1, OLU05121.1
Protein deacylation, and Histone methylation: OLU10138.1, OLU09514.1, BVK87_05560, OLU09305.1, OLU03315.1, OLT99009.1
Aldo/keto reductase family: OLU08402.1, OLU07882.1, OLU07378.1, OLU07287.1, OLT98951.1, dkgB
Mixed, incl. KR domain, and Enoyl-(Acyl carrier protein) reductase: OLU10141.1, OLU09742.1, OLU09793.1, OLU09795.1, OLU09820.1, OLU09821.1, acnA, OLU09825.1, OLU09826.1, OLU09827.1, OLU09828.1, OLU09618.1, OLU09483.1, BVK87_04995, OLU09392.1, OLU08262.1, OLU08263.1, OLU08265.1, OLU08266.1, OLU07477.1, OLU07088.1, OLU00041.1, OLU00042.1, OLU00043.1, OLU00044.1, OLT99077.1
Mixed, incl. KR domain, and RmlD substrate binding domain: OLU10141.1, OLU09742.1, OLU09793.1, OLU09795.1, OLU09618.1, OLU09483.1, BVK87_04995, OLU09392.1, OLU08262.1, OLU08263.1, OLU08265.1, OLU08266.1, OLU07477.1, OLU07088.1, OLU00041.1, OLU00042.1, OLU00043.1, OLU00044.1, OLT99077.1
KR domain: OLU10141.1, OLU09742.1, OLU09793.1, OLU09795.1, OLU09618.1, OLU09483.1, BVK87_04995, OLU09392.1, OLU07477.1, OLU07088.1, OLT99077.1
KR domain: OLU10141.1, OLU09742.1, OLU09793.1, OLU09795.1, OLU09483.1, OLU07477.1
Mixed, incl. Isocitrate lyase/phosphorylmutase, conserved site, and Citrate dehydratase activity: acnA, OLU09825.1, OLU09826.1, OLU09827.1, OLU09828.1
Mixed, incl. CoA carboxylase activity, and Acyclic terpene utilisation family protein AtuA: OLU10286.1, OLU10287.1, OLU10288.1, OLU10289.1, OLU10290.1, gcvA, OLU10414.1, OLU10294.1, OLU08014.1, OLU08015.1, OLU08016.1, OLU08017.1, OLU08018.1, OLU08019.1, OLU08020.1, OLU08021.1, OLU08022.1, OLU08023.1, OLU08024.1
Mixed, incl. CoA carboxylase activity, and Acyclic terpene utilisation family protein AtuA: OLU08014.1, OLU08015.1, OLU08016.1, OLU08017.1, OLU08018.1, OLU08019.1, OLU08020.1, OLU08021.1, OLU08022.1, OLU08023.1, OLU08024.1
Mixed, incl. methylcrotonoyl-CoA carboxylase complex, and Acyclic terpene utilisation family protein AtuA: OLU08017.1, OLU08018.1, OLU08019.1, OLU08020.1, OLU08021.1
CoA carboxylase activity, and Bacterial regulatory proteins, tetR family: OLU10286.1, OLU10287.1, OLU10288.1, OLU10289.1, OLU10290.1
Mostly uncharacterized, incl. Domain of unknown function DUF35, OB-fold, C-terminal, and Acyclic terpene utilisation family protein AtuA: OLU10157.1, OLU10158.1, OLU10159.1, OLU10160.1, OLU10161.1, OLU10162.1, OLU10163.1, OLU10164.1, OLU10165.1, OLU10166.1, OLU10167.1, OLU10168.1, OLU10169.1
Mixed, incl. Acyclic terpene utilisation family protein AtuA, and Short-chain dehydrogenase/reductase, conserved site: OLU10157.1, OLU10158.1, OLU10159.1, OLU10160.1, OLU10161.1, OLU10162.1
